A KEGG organism pathway
Organism: Shewanella livingstonensis (Prokaryotes > Bacteria > other Gammaproteobacteria > Shewanella)
Genes are placed on KEGG's reference pathway by orthology. The organism may not use every step.

## Reaction sequence 1
Step 1: 5-Phospho-alpha-D-ribose 1-diphosphate <=> 1-(5-Phospho-D-ribosyl)-ATP. 1-(5-Phospho-D-ribosyl)-ATP + Diphosphate <=> ATP + 5-Phospho-alpha-D-ribose 1-diphosphate (R01071, EC 2.4.2.17). Catalysed by ATP phosphoribosyltransferase: EGC82_13150.
Step 2: 1-(5-Phospho-D-ribosyl)-ATP => Phosphoribosyl-AMP. 1-(5-Phospho-D-ribosyl)-ATP + H2O <=> Phosphoribosyl-AMP + Diphosphate (R04035, EC 3.6.1.31). Catalysed by phosphoribosyl-AMP cyclohydrolase / phosphoribosyl-ATP pyrophosphohydrolase: EGC82_13185.
Step 3: Phosphoribosyl-AMP => 5-(5-Phospho-D-ribosylaminoformimino)-1-(5-phosphoribosyl)-imidazole-4-carboxamide. Phosphoribosyl-AMP + H2O <=> 5-(5-Phospho-D-ribosylaminoformimino)-1-(5-phosphoribosyl)-imidazole-4-carboxamide (R04037, EC 3.5.4.19). Catalysed by phosphoribosyl-AMP cyclohydrolase / phosphoribosyl-ATP pyrophosphohydrolase: EGC82_13185.
Step 4: 5-(5-Phospho-D-ribosylaminoformimino)-1-(5-phosphoribosyl)-imidazole-4-carboxamide <=> N-(5'-Phospho-D-1'-ribulosylformimino)-5-amino-1-(5''-phospho-D-ribosyl)-4-imidazolecarboxamide (R04640, EC 5.3.1.16). Catalysed by phosphoribosylformimino-5-aminoimidazole carboxamide ribotide isomerase: hisA (EGC82_13175).
Step 5: N-(5'-Phospho-D-1'-ribulosylformimino)-5-amino-1-(5''-phospho-D-ribosyl)-4-imidazolecarboxamide => D-erythro-1-(Imidazol-4-yl)glycerol 3-phosphate. N-(5'-Phospho-D-1'-ribulosylformimino)-5-amino-1-(5''-phospho-D-ribosyl)-4-imidazolecarboxamide + L-Glutamine <=> D-erythro-1-(Imidazol-4-yl)glycerol 3-phosphate + 1-(5'-Phosphoribosyl)-5-amino-4-imidazolecarboxamide + L-Glutamate (R04558, EC 4.3.2.10). Catalysed by imidazole glycerol-phosphate synthase subunit HisF: hisF (EGC82_13180); imidazole glycerol-phosphate synthase subunit HisH: hisH (EGC82_13170).
Step 6: D-erythro-1-(Imidazol-4-yl)glycerol 3-phosphate => 3-(Imidazol-4-yl)-2-oxopropyl phosphate. D-erythro-1-(Imidazol-4-yl)glycerol 3-phosphate <=> 3-(Imidazol-4-yl)-2-oxopropyl phosphate + H2O (R03457, EC 4.2.1.19). Catalysed by imidazoleglycerol-phosphate dehydratase / histidinol-phosphatase: hisB (EGC82_13165).
Step 7: 3-(Imidazol-4-yl)-2-oxopropyl phosphate <=> L-Histidinol phosphate. L-Histidinol phosphate + 2-Oxoglutarate <=> 3-(Imidazol-4-yl)-2-oxopropyl phosphate + L-Glutamate (R03243, EC 2.6.1.9). Catalysed by histidinol-phosphate aminotransferase: EGC82_13160.
Step 8: L-Histidinol phosphate => L-Histidinol. L-Histidinol phosphate + H2O <=> L-Histidinol + Orthophosphate (R03013, EC 3.1.3.15). Catalysed by imidazoleglycerol-phosphate dehydratase / histidinol-phosphatase: hisB.
Step 9: L-Histidinol => L-Histidinal. L-Histidinol + NAD+ <=> L-Histidinal + NADH + H+ (R03012, EC 1.1.1.23). Catalysed by histidinol dehydrogenase: hisD (EGC82_13155).
Step 10: L-Histidinal => L-Histidine. L-Histidinal + H2O + NAD+ <=> L-Histidine + NADH + H+ (R01163, EC 1.1.1.23). Catalysed by histidinol dehydrogenase: hisD.

## Reaction sequence 2 (genes listed for only part of it)
Step 1: L-Histidine => Urocanate. L-Histidine <=> Urocanate + Ammonia (R01168, EC 4.3.1.3). Catalysed by histidine ammonia-lyase: hutH (EGC82_00510), EGC82_20745.
Step 2: Urocanate => 4-Imidazolone-5-propanoate. 4-Imidazolone-5-propanoate <=> Urocanate + H2O (R02914, EC 4.2.1.49). Catalysed by urocanate hydratase: EGC82_00515.
Step 3: 4-Imidazolone-5-propanoate => N-Formimino-L-glutamate. 4-Imidazolone-5-propanoate + H2O <=> N-Formimino-L-glutamate (R02288, EC 3.5.2.7). Catalysed by imidazolonepropionase: EGC82_00525.
Step 4: N-Formimino-L-glutamate => N-Formyl-L-glutamate. Reaction R02286. No gene is listed for this step.
Step 5: N-Formyl-L-glutamate => L-Glutamate. Reaction R00525. No gene is listed for this step.
- Alternative to steps 4-5: N-Formimino-L-glutamate => L-Glutamate. N-Formimino-L-glutamate + H2O <=> L-Glutamate + Formamide (R02285, EC 3.5.3.8). Catalysed by formiminoglutamase: EGC82_03895.

## Compounds on the reference map, across all species
L-Glutamate; 2-Oxoglutarate; L-Aspartate; 5-Phospho-alpha-D-ribose 1-diphosphate; L-Histidine; Carnosine; Histamine; N-Formimino-L-glutamate; Urocanate; L-Histidinol; N-Formyl-L-aspartate; N-Formyl-L-glutamate; L-Histidinol phosphate; N(pi)-Methyl-L-histidine; beta-Alanyl-N(pi)-methyl-L-histidine; 3-(Imidazol-4-yl)-2-oxopropyl phosphate; L-Histidinal; 1-(5-Phospho-D-ribosyl)-ATP; Phosphoribosyl-AMP; Imidazole-4-acetate; Imidazol-5-yl-pyruvate; N-Formimino-L-aspartate; 4-Imidazolone-5-propanoate; 1-(5-Phosphoribosyl)imidazole-4-acetate; D-erythro-1-(Imidazol-4-yl)glycerol 3-phosphate; 1-(5'-Phosphoribosyl)-5-amino-4-imidazolecarboxamide; 5-(5-Phospho-D-ribosylaminoformimino)-1-(5-phosphoribosyl)-imidazole-4-carboxamide; N-(5'-Phospho-D-1'-ribulosylformimino)-5-amino-1-(5''-phospho-D-ribosyl)-4-imidazolecarboxamide; N-Methylhistamine; Imidazole-4-acetaldehyde; (1-Ribosylimidazole)-4-acetate; 4-Imidazolone-5-acetate; 4-(beta-Acetylaminoethyl)imidazole; Hydantoin-5-propionate; Imidazole lactate; Ergothioneine; Thiourocanic acid; 4-Oxoglutaramate; Hercynine; Methylimidazole acetaldehyde; Methylimidazoleacetic acid; N-Carbamyl-L-glutamate; Isoglutamine; Formylisoglutamine; Dihydrourocanate; S-(Hercyn-2-yl)-L-cysteine S-oxide; gamma-L-Glutamyl-S-(hercyn-2-yl)-L-cysteine S-oxide

Name of this pathway: Histidine metabolism - Shewanella livingstonensis
KEGG pathway slj00340
Class: Metabolism > Amino acid metabolism

## Modules complete in this genome
- Histidine biosynthesis, PRPP => histidine (M00026)
- Histidine degradation, histidine => N-formiminoglutamate => glutamate (M00045)

## Related pathways
- Pentose phosphate pathway; Purine metabolism; Alanine, aspartate and glutamate metabolism
